A KEGG organism pathway
Organism: Leuconostoc pseudomesenteroides (Prokaryotes > Bacteria > Bacilli > Leuconostoc)
The steps and any description are KEGG's general ones. This genome's genes are matched to them by orthology.

## Reactions
L-Methionine => S-Adenosyl-L-methionine. Orthophosphate + Diphosphate + S-Adenosyl-L-methionine <=> ATP + L-Methionine + H2O (R00177, EC 2.5.1.6). Catalysed by S-adenosylmethionine synthetase: FGL85_10640.
cis-beta-D-Glucosyl-2-hydroxycinnamate => cis-2-Hydroxycinnamate. cis-beta-D-Glucosyl-2-hydroxycinnamate + H2O <=> cis-2-Hydroxycinnamate + D-Glucose (R04998, EC 3.2.1.21). Catalysed by beta-glucosidase: FGL85_06985.

The pathway described above: Biosynthesis of various plant secondary metabolites - Leuconostoc pseudomesenteroides
KEGG pathway lpse00999
Class: Metabolism > Biosynthesis of other secondary metabolites
